Organism: Cucumis sativus
Source: MapMan bin assignment (MapMan store resource 536)

CAK kinase module (3):
csav3_1g004160, csav3_1g029180, csav3_6g042870

Core module (7):
csav3_2g009350, csav3_3g003270, csav3_4g027560, csav3_5g002620, csav3_5g005370, csav3_6g050060, csav3_7g028200

MapMan bin: DNA damage response > nucleotide excision repair (NER) > multi-functional TFIIh complex
Identifier: 14.6.3
Parent bin: DNA damage response > nucleotide excision repair (NER)
Child terms with annotated genes: DNA damage response > nucleotide excision repair (NER) > multi-functional TFIIh complex > CAK kinase module (3); DNA damage response > nucleotide excision repair (NER) > multi-functional TFIIh complex > core module (7)
